One subsystem of EMBL GEMs Vibrio scophthalmi VS 12, a genome-scale metabolic model of Vibrio scophthalmi VS 12: 12 reactions and 26 genes.
The model file names no subsystems; reactions are grouped by the subsystem or pathway that their identifiers have in BiGG, VMH, KEGG or MetaCyc, so a group may be only a fragment of its pathway.

- Cys-Gly + H2O -> L-Cysteine + Glycine in the cytosol. Alanyl aminopeptidase (cys-gly) (EC 3.4.13.18), encoded by RJD38_RS09645 or WP_065429813.1 or pepB or WP_065429889.1 or pepN.
- L-Cysteine + H2O -> Hydrogen sulfide + Ammonium + Pyruvate in the cytosol. Cysteine Desulfhydrase (EC 4.4.1.8), encoded by WP_065429551.1 or WP_083181656.1.
- O-Acetyl-L-serine + Hydrogen sulfide -> Acetate + L-Cysteine + H+ in the cytosol. Cysteine synthase (EC 2.5.1.65), encoded by WP_065429936.1 or WP_065430126.1.
- L-Cysteine -> L-Alanine + Sulfur in the cytosol. Cysteine desulfurase, encoded by RJD38_RS09645.
- ATP + GTP + H2O + Sulfate -> Adenosine 5'-phosphosulfate + GDP + Phosphate + Diphosphate in the cytosol. Sulfate adenyltransferase (EC 2.7.7.4), encoded by tuf or (cysD and WP_009386372.1).
- Adenosine 5'-phosphosulfate + ATP -> ADP + H+ + 3'-Phosphoadenylyl sulfate in the cytosol. Adenylyl-sulfate kinase (EC 2.7.1.25), encoded by WP_065429754.1 or WP_065430412.1.
- 3'-Phosphoadenylyl sulfate + Reduced thioredoxin -> 2 H+ + Adenosine 3',5'-bisphosphate + Sulfite + Oxidized thioredoxin in the cytosol. Phosphoadenylyl-sulfate reductase (thioredoxin) (EC 1.8.4.8), encoded by trxA or RJD38_RS08195 or WP_065431552.1 or (trxA and RJD38_RS08195) or (RJD38_RS08195 and WP_065431552.1).
- H2O + Adenosine 3',5'-bisphosphate -> AMP + Phosphate in the cytosol. 3',5'-bisphosphate nucleotidase (EC 3.1.3.7), encoded by cysQ.
- 5 H+ + 3 Nicotinamide adenine dinucleotide phosphate - reduced + Sulfite -> 3 H2O + Hydrogen sulfide + 3 Nicotinamide adenine dinucleotide phosphate in the cytosol. Sulfite reductase  NADPH2 (EC 1.8.1.2), encoded by mioC or (WP_065429756.1 and WP_065429757.1).
- Glutaredoxin (reduced) + 3'-Phosphoadenylyl sulfate -> Glutaredoxin (oxidized) + 2 H+ + Adenosine 3',5'-bisphosphate + Sulfite in the cytosol. Phosphoadenylyl-sulfate reductase (glutaredoxin) (EC 1.8.4.8), encoded by RJD38_RS11025 or RJD38_RS08195 or RJD38_RS14830 or WP_065431977.1 or (RJD38_RS11025 and RJD38_RS08195) or (RJD38_RS08195 and RJD38_RS14830) or (RJD38_RS08195 and WP_065431977.1).
- Acetyl-CoA + L-Serine <-> O-Acetyl-L-serine + Coenzyme A in the cytosol. Serine O-acetyltransferase (EC 2.3.1.30), encoded by cysE.
- O-Acetyl-L-serine + Thiosulfate -> Acetate + S-Sulfo-L-cysteine in the cytosol. O-acetyl-L-serine sulfhydrylase (EC 2.5.1.47), encoded by fliI.

Genes: WP_065429754.1, WP_065430412.1, RJD38_RS09645, WP_065429813.1, pepB, WP_065429889.1, pepN, cysQ, WP_065429551.1, WP_083181656.1, WP_065429936.1, WP_065430126.1, trxA, RJD38_RS08195, WP_065431552.1, RJD38_RS11025, RJD38_RS14830, WP_065431977.1, tuf, cysD, WP_009386372.1, cysE, fliI, mioC, WP_065429756.1, WP_065429757.1

Subsystem: Cysteine Metabolism